# Lysosome - Plasmodium adleri
KEGG pathway plag04142
Organism: Plasmodium adleri (Eukaryotes > Protists > Alveolates > Apicomplexans)
Projected from a reference pathway through KEGG orthologs, so not all of it need apply to this organism.
Class: Cellular Processes > Transport and catabolism

Lysosomes are membrane-delimited organelles in animal cells serving as the cell's main digestive compartment to which all sorts of macromolecules are delivered for degradation. They contain more than 40 hydrolases in an acidic environment (pH of about 5). After synthesis in the ER, lysosomal enzymes are decorated with mannose-6-phosphate residues, which are recognized by mannose-6-phosphate receptors in the trans-Golgi network. They are packaged into clathrin-coated vesicles and are transported to late endosomes. Substances for digestion are acquired by the lysosomes via a series of processes including endocytosis, phagocytosis, and autophagy.

## Genes
PADL01_1114800 (39742394): cathepsin C [K01275; EC 3.4.14.1]
PADL01_1248000 (39743189): cathepsin C [K01275; EC 3.4.14.1]
PADL01_1305400 (39743300): V-type H+-transporting ATPase subunit H [K02144]
PADL01_1310800 (39743354): V-type H+-transporting ATPase subunit A [K02145; EC 7.1.2.2]
PADL01_1464600 (39744582): V-type H+-transporting ATPase subunit d [K02146]
PADL01_0405700 (39740144): V-type H+-transporting ATPase subunit B [K02147]
PADL01_0103700 (39739583): V-type H+-transporting ATPase subunit C [K02148]
PADL01_1341000 (39743656): V-type H+-transporting ATPase subunit D [K02149]
PADL01_0933700 (39741865): V-type H+-transporting ATPase subunit E [K02150]
PADL01_1138300 (39742628): V-type H+-transporting ATPase subunit F [K02151]
PADL01_1322100 (39743468): V-type H+-transporting ATPase subunit G [K02152]
PADL01_0719900 (39741125): V-type H+-transporting ATPase subunit e [K02153]
PADL01_0806300 (39741284): V-type H+-transporting ATPase subunit a [K02154]
PADL01_0518200 (39740497): V-type H+-transporting ATPase 16kDa proteolipid subunit [K02155]
PADL01_1353500 (39743781): V-type H+-transporting ATPase 21kDa proteolipid subunit [K03661]
PADL01_0034600 (39739486): clathrin heavy chain [K04646]
PADL01_1219600 (39742904): clathrin heavy chain [K04646]
PADL01_0902200 (39741552): Ras-related protein Rab-7A [K07897; EC 3.6.5.2]
PADL01_0825800 (39741479): vesicle-associated membrane protein 7 [K08515]
PADL01_0216100 (39739836): AP-2 complex subunit sigma-1 [K11827]
PADL01_1455500 (39744492): AP-1 complex subunit gamma-1 [K12391]
PADL01_0527100 (39740586): AP-1 complex subunit beta-1 [K12392]
PADL01_1310300 (39743349): AP-1 complex subunit mu [K12393]
PADL01_1116200 (39742408): AP-1 complex subunit sigma 1/2 [K12394]
PADL01_1250700 (39743216): AP-3 complex subunit sigma [K12399]
PADL01_0903100 (39741561): AP-4 complex subunit epsilon-1 [K12400]
PADL01_1117600 (39742422): AP-4 complex subunit mu-1 [K12402]
PADL01_0421800 (39740305): AP-4 complex subunit sigma-1 [K12403]
PADL01_0917000 (39741700): tartrate-resistant acid phosphatase type 5 [K14379; EC 3.1.3.2]
PADL01_1250500 (39743214): vacuolar protein sorting-associated protein 26A/B [K18466]
PADL01_1406300 (39744004): vacuolar protein sorting-associated protein 29 [K18467]
PADL01_1108700 (39742333): vacuolar protein sorting-associated protein 35 [K18468]
PADL01_1345500 (39743701): vacuolar protein sorting-associated protein 13A/C [K19525]
PADL01_1130100 (39742546): oxysterol-binding protein-related protein 1/2 [K20174]
PADL01_0500900 (39740325): vacuolar protein sorting-associated protein 11 [K20179]
PADL01_1240700 (39743115): vacuolar protein sorting-associated protein 16 [K20180]
PADL01_1308600 (39743332): vacuolar protein sorting-associated protein 18 [K20181]
PADL01_0934400 (39741872): vacuolar protein sorting-associated protein 33A [K20182]
PADL01_0522800 (39740543): natural resistance-associated macrophage protein 2 [K21398]
